Lipopolysaccharide biosynthesis in Aquibium carbonis

Class: Bacterial outer membrane biogenesis. Proteins placed by automatic annotation (unreviewed entries).

Member: 3-deoxy-8-phosphooctulonate synthase (EC 2.5.1.55). Genes: kdsA (EJC49_03665, A0A429Z2B0)
  D-arabinose 5-phosphate + phosphoenolpyruvate + H2O = 3-deoxy-alpha-D-manno-2-octulosonate-8-phosphate + phosphate [RHEA:14053]
